Myo-inositol degradation into D-glucuronate in Dicentrarchus labrax

Class: Polyol metabolism. Proteins placed by automatic annotation (unreviewed entries).

Sub-pathway: D-glucuronate from myo-inositol
Step 1 of 1: inositol oxygenase (EC 1.13.99.1). Genes: miox (A0A8C4IKG6)
  myo-inositol + O2 = D-glucuronate + H2O + H(+) [RHEA:23696]
